L-valine degradation in Streptomyces mutabilis

Class: Amino-acid degradation. Proteins placed by automatic annotation (unreviewed entries).

Member: 3-hydroxyisobutyrate dehydrogenase (EC 1.1.1.31). Genes: FM21_32375 (A0A086MSL3)
  3-hydroxy-2-methylpropanoate + NAD(+) = 2-methyl-3-oxopropanoate + NADH + H(+) [RHEA:17681]
Member: valine dehydrogenase (NAD(+)) (EC 1.4.1.23). Genes: FM21_29125 (A0A086MTK9)
  L-valine + NAD(+) + H2O = 3-methyl-2-oxobutanoate + NH4(+) + NADH + H(+) [RHEA:30763]
